Phosphatidylethanolamine biosynthesis in Klebsiella pneumoniae IS43

Class: Phospholipid metabolism. Proteins placed by automatic annotation (unreviewed entries).

Sub-pathway: phosphatidylethanolamine from CDP-diacylglycerol
Step 2 of 2: phosphatidylserine decarboxylase (EC 4.1.1.65). Genes: psd (W1DKW4)
  a 1,2-diacyl-sn-glycero-3-phospho-L-serine + H(+) = a 1,2-diacyl-sn-glycero-3-phosphoethanolamine + CO2 [RHEA:20828]
